CTP biosynthesis via salvage pathway in Cladophialophora yegresii CBS 114405

Class: Pyrimidine metabolism. Proteins placed by automatic annotation (unreviewed entries).

Sub-pathway: CTP from cytidine
Step 1 of 3: uridine/cytidine kinase (EC 2.7.1.48). Genes: A1O7_08553 (W9WAN7)
  uridine + ATP = UMP + ADP + H(+) [RHEA:16825]
  cytidine + ATP = CMP + ADP + H(+) [RHEA:24674]
